A KEGG organism pathway
Organism: Leguminivora glycinivorella (soybean pod borer) (Eukaryotes > Animals > Insects > Lepidoptera)
Genes are placed on KEGG's reference pathway by orthology. The organism may not use every step.

Reactions:
Malonyl-[acp] methyl ester => 3-Ketoglutaryl-[acp] methyl ester. Malonyl-[acp] methyl ester + Malonyl-[acyl-carrier protein] <=> 3-Ketoglutaryl-[acp] methyl ester + CO2 + Acyl-carrier protein (R10115, EC 2.3.1.179). Catalysed by 3-oxoacyl-[acyl-carrier-protein] synthase II: 125227988.
Glutaryl-[acp] methyl ester => 3-Ketopimeloyl-[acp] methyl ester. Glutaryl-[acp] methyl ester + Malonyl-[acyl-carrier protein] <=> 3-Ketopimeloyl-[acp] methyl ester + CO2 + Acyl-carrier protein (R10119, EC 2.3.1.179). Catalysed by 3-oxoacyl-[acyl-carrier-protein] synthase II: 125227988.
Biotin => Biotinyl-5'-AMP. ATP + Biotin <=> Diphosphate + Biotinyl-5'-AMP (R01074, EC 6.3.4.10, 6.3.4.11, 6.3.4.15, 6.3.4.9). Catalysed by biotin---protein ligase: Hcs (125228010).
Biotinyl-5'-AMP => Holo-[carboxylase]. Biotinyl-5'-AMP + Apo-[carboxylase] <=> AMP + Holo-[carboxylase] (R05145, EC 6.3.4.10, 6.3.4.11, 6.3.4.15, 6.3.4.9). Catalysed by biotin---protein ligase: Hcs.

This pathway is Biotin metabolism - Leguminivora glycinivorella (soybean pod borer).
KEGG pathway lgly00780
Class: Metabolism > Metabolism of cofactors and vitamins

Biotin (vitamin H or vitamin B7) is the essential cofactor of biotin-dependent carboxylases, such as pyruvate carboxylase and acetyl-CoA carboxylase. Mammals cannot synthesize biotin, while in bacteria, fungi, and plants it is synthesized from pimelate thioester through different pathways. In E. coli and many organisms, pimelate thioester is derived from malonyl-ACP. The pathway starts with the methylation to malonyl-ACP methyl ester, followed by the fatty acid chain elongation cycle to form pimeloyl-ACP methyl ester, which is then demethylated to form pimeloyl-ACP. Pimeloyl-ACP is converted to biotin through the final four steps in the biotin bicyclic ring assembly, which are conserved among biotin-producing organisms. In B. subtilis, biotin is derived from pimeloyl-ACP formed by oxidative cleavage of long-chain acyl-ACPs. Some bacteria synthesize biotin from pimeloyl-CoA derived from pimelate. Biotin is covalently attached to biotin-dependent carboxylase by biotin protein ligase, also known as holocarboxylase synthase in mammals, to form an active holocarboxylase. After degradation of the biotinylated carboxylase into biocytin, it is further degraded by biotinidase to release free biotin, which is recycled in holocarboxylase synthesis. Biotin is catabolized by beta-oxidation of the valeric acid side chain or oxidation of sulfur in the heterocyclic ring.
